# Sulfur metabolism - Tetraodon nigroviridis (spotted green pufferfish)
KEGG pathway tng00920
Organism: Tetraodon nigroviridis (spotted green pufferfish) (Eukaryotes > Animals > Fishes > other Teleostei)
The steps and any description are KEGG's general ones. This genome's genes are matched to them by orthology.
Only part of this genome's gene assignments is listed here.
Class: Metabolism > Energy metabolism

## Reactions
Sulfate <=> Adenylyl sulfate. ATP + Sulfate <=> Diphosphate + Adenylyl sulfate (R00529, EC 2.7.7.4). Catalysed by 3'-phosphoadenosine 5'-phosphosulfate synthase: GSTEN00024920G001, GSTEN00033455G001.
Adenylyl sulfate => 3'-Phosphoadenylyl sulfate. ATP + Adenylyl sulfate <=> ADP + 3'-Phosphoadenylyl sulfate (R00509, EC 2.7.1.25). Catalysed by adenylylsulfate kinase: GSTEN00016382G001; 3'-phosphoadenosine 5'-phosphosulfate synthase: GSTEN00024920G001, GSTEN00033455G001.
3'-Phosphoadenylyl sulfate => Adenylyl sulfate. 3'-Phosphoadenylyl sulfate + H2O <=> Adenylyl sulfate + Orthophosphate (R00508, EC 3.1.3.7). Catalysed by 3'(2'), 5'-bisphosphate nucleotidase: GSTEN00020318G001; Golgi-resident PAP phosphatase: GSTEN00006004G001, GSTEN00006005G001, GSTEN00007240G001, GSTEN00007241G001.
Sulfite => Sulfate. Sulfite + Oxygen + H2O <=> Sulfate + Hydrogen peroxide (R00533, EC 1.8.3.1). Catalysed by sulfite oxidase: GSTEN00033823G001.
Hydrogen sulfide => S-Sulfanylglutathione. Hydrogen sulfide + Glutathione + Quinone <=> S-Sulfanylglutathione + Hydroquinone (R11929, EC 1.8.5.8). Catalysed by eukaryotic sulfide quinone oxidoreductase: GSTEN00025595G001.
S-Sulfanylglutathione => Sulfite. S-Sulfanylglutathione + Oxygen + H2O <=> Glutathione + Sulfite (R08678, EC 1.13.11.18). Catalysed by sulfur dioxygenase: GSTEN00008830G001, GSTEN00008831G001.
Methanethiol => Hydrogen sulfide. Methanethiol + Oxygen + H2O <=> Hydrogen sulfide + Formaldehyde + Hydrogen peroxide (R01851, EC 1.8.3.4). Catalysed by methanethiol oxidase: GSTEN00004174G001.
Thiosulfate => Sulfite. Thiosulfate + Cyanide ion <=> Sulfite + Thiocyanate (R01931, EC 2.8.1.1). Catalysed by thiosulfate/3-mercaptopyruvate sulfurtransferase: GSTEN00002341G001, GSTEN00012223G001, GSTEN00012224G001, GSTEN00034832G001.
